Organism: Aegilops tauschii
Source: MapMan bin assignment (PLAZA 5.0)

Genes assigned to this bin (2):
- AET1Gv20676400
- AET3Gv20817500

MapMan bin: Vesicle trafficking > post-Golgi trafficking > vesicle tethering > RAB-GTPase membrane association > RAB-GDI displacement factor (GDF) activities > A-class Rab-GDF protein
Identifier: 22.3.4.4.3.1
Parent bin: Vesicle trafficking > post-Golgi trafficking > vesicle tethering > RAB-GTPase membrane association > RAB-GDI displacement factor (GDF) activities
